# Streptomycin biosynthesis - Cellulomonas sp. H30R-01
KEGG pathway celh00521
Organism: Cellulomonas sp. H30R-01 (Prokaryotes > Bacteria > Actinomycetota > Cellulomonas)
Genes are placed on KEGG's reference pathway by orthology. The organism may not use every step.
Class: Metabolism > Biosynthesis of other secondary metabolites

Streptomycin is an aminocyclitol-aminoglycoside antibiotic produced by Streptomyces griseus. Streptomycin consists of aminocyclitol (streptidine), 6-deoxyhexose (streptose), and N-methyl-L-glucosamine moieties, which are formed by independent biosynthetic pathways. All of the moieties are derived from D-glucose. The streptidine moiety is synthesized via myo-inositol, which is then oxidized at C-1 and transaminated to give scyllo-inosamine. After phosphorylation, the compound is transamidinated by arginine. The same procedure is repeated at the C-3 position. The streptose moiety is made from D-glucose via a dTDP-glucose pathway. The exact biosynthetic route for the N-methyl-L-glucosamine moiety is unknown, though the biosynthetic gene cluster have been proposed.

dTDP-L-Rha biosynthesis, Glc-1P => dTDP-L-Rha (module M00793, complete in this genome):
1. D-Glucose 1-phosphate => dTDP-glucose. dTTP + D-Glucose 1-phosphate <=> Diphosphate + dTDP-glucose (R02328, EC 2.7.7.24). Catalysed by glucose-1-phosphate thymidylyltransferase: rfbA (GXP71_09660).
2. dTDP-glucose => dTDP-4-oxo-6-deoxy-D-glucose. dTDP-glucose <=> dTDP-4-oxo-6-deoxy-D-glucose + H2O (R06513, EC 4.2.1.46). Catalysed by dTDP-glucose 4,6-dehydratase: rfbB (GXP71_09780).
3. dTDP-4-oxo-6-deoxy-D-glucose <=> dTDP-4-dehydro-beta-L-rhamnose (R06514, EC 5.1.3.13). Catalysed by dTDP-4-dehydrorhamnose 3,5-epimerase: rfbC (GXP71_09705).
4. dTDP-4-dehydro-beta-L-rhamnose => dTDP-L-rhamnose. dTDP-L-rhamnose + NADP+ <=> dTDP-4-dehydro-beta-L-rhamnose + NADPH + H+ (R02777, EC 1.1.1.133). Catalysed by dTDP-4-dehydrorhamnose reductase: rfbD (GXP71_09700).

Further reactions:
  D-Glucose 1-phosphate <=> D-Glucose 6-phosphate (R08639, EC 5.4.2.2). Catalysed by phosphoglucomutase: GXP71_15305.
  D-Glucose 6-phosphate <=> 1D-myo-Inositol 3-phosphate (R07324, EC 5.5.1.4). Catalysed by myo-inositol-1-phosphate synthase: GXP71_16630.
  1D-myo-Inositol 3-phosphate => myo-Inositol. 1D-myo-Inositol 3-phosphate + H2O <=> myo-Inositol + Orthophosphate (R01187, EC 3.1.3.25). Catalysed by myo-inositol-1(or 4)-monophosphatase: GXP71_07600.
  D-Glucose => D-Glucose 6-phosphate. ATP + D-Glucose <=> ADP + D-Glucose 6-phosphate (R00299, EC 2.7.1.2). Catalysed by glucokinase: GXP71_03555, GXP71_07730.

Modules complete in this genome:
  dTDP-L-Rha biosynthesis, Glc-1P => dTDP-L-Rha (M00793)
